Regulon: Scf00589.g19832 targets
Species: Utricularia gibba
Database: PlantRegMap
Method: promoter scan with the factor's binding motif, no further support

Genes with the motif in their promoter (606):
ctg09968.g26584, ctg10825.g26680, ctg11436.g26734, ctg12020.g26791, ctg12125.g26805, ctg13473.g26928, ctg24027.g27542, ctg30879.g27798, ctg33445.g27887, ctg35221.g27947, ctg35536.g27957, ctg36269.g27984, ctg41964.g28126, Scf00001.g294, Scf00001.g365, Scf00001.g45, Scf00001.g46, Scf00002.g501, Scf00002.g503, Scf00002.g581, Scf00003.g631, Scf00003.g635, Scf00004.g745, Scf00004.g765, Scf00004.g771,
Scf00004.g772, Scf00004.g785, Scf00004.g864, Scf00004.g896, Scf00004.g904, Scf00004.g917, Scf00004.g918, Scf00005.g1044, Scf00005.g929, Scf00005.g946, Scf00006.g1074, Scf00006.g1096, Scf00006.g1156, Scf00006.g1159, Scf00007.g1211, Scf00007.g1234, Scf00008.g1384, Scf00008.g1397, Scf00008.g1403, Scf00008.g1440, Scf00008.g1441, Scf00008.g1451, Scf00010.g1601, Scf00010.g1626, Scf00010.g1650,
Scf00011.g1721, Scf00011.g1767, Scf00011.g1778, Scf00011.g1786, Scf00011.g1790, Scf00012.g1855, Scf00012.g1856, Scf00012.g1931, Scf00013.g1959, Scf00013.g1998, Scf00013.g2018, Scf00013.g2037, Scf00015.g2172, Scf00015.g2255, Scf00016.g2337, Scf00017.g2403, Scf00017.g2459, Scf00018.g2594, Scf00018.g2615, Scf00019.g2675, Scf00019.g2679, Scf00019.g2730, Scf00020.g2759, Scf00020.g2760, Scf00020.g2774,
Scf00020.g2788, Scf00020.g2855, Scf00022.g3027, Scf00022.g3043, Scf00022.g3051, Scf00023.g3075, Scf00023.g3098, Scf00023.g3137, Scf00024.g3218, Scf00024.g3232, Scf00026.g3383, Scf00027.g3452, Scf00028.g3595, Scf00029.g3668, Scf00029.g3710, Scf00030.g3759, Scf00030.g3800, Scf00030.g3801, Scf00030.g3833, Scf00031.g3860, Scf00031.g3861, Scf00031.g3868, Scf00032.g3942, Scf00033.g4038, Scf00033.g4043,
Scf00033.g4044, Scf00033.g4045, Scf00034.g4122, Scf00034.g4142, Scf00034.g4149, Scf00034.g4160, Scf00034.g4177, Scf00035.g4194, Scf00035.g4236, Scf00035.g4254, Scf00035.g4262, Scf00035.g4279, Scf00036.g4320, Scf00037.g4401, Scf00037.g4429, Scf00038.g4472, Scf00038.g4495, Scf00039.g4574, Scf00039.g4594, Scf00040.g4647, Scf00040.g4658, Scf00041.g4707, Scf00042.g4805, Scf00042.g4842, Scf00042.g4843,
Scf00042.g4845, Scf00043.g4908, Scf00044.g5014, Scf00044.g5015, Scf00044.g5021, Scf00046.g5147, Scf00046.g5148, Scf00047.g5220, Scf00048.g5310, Scf00048.g5313, Scf00049.g5381, Scf00049.g5389, Scf00049.g5412, Scf00049.g5417, Scf00050.g5431, Scf00051.g5499, Scf00051.g5522, Scf00051.g5528, Scf00051.g5535, Scf00051.g5550, Scf00051.g5553, Scf00051.g5564, Scf00052.g5579, Scf00053.g5683, Scf00054.g5762,
Scf00054.g5763, Scf00055.g5858, Scf00056.g5880, Scf00056.g5881, Scf00056.g5890, Scf00057.g5962, Scf00057.g5979, Scf00057.g5985, Scf00058.g6007, Scf00058.g6015, Scf00058.g6020, Scf00059.g6111, Scf00060.g6156, Scf00060.g6176, Scf00060.g6186, Scf00060.g6188, Scf00060.g6209, Scf00061.g6220, Scf00061.g6221, Scf00061.g6232, Scf00061.g6250, Scf00062.g6323, Scf00062.g6332, Scf00062.g6344, Scf00062.g6345,
Scf00062.g6350, Scf00063.g6384, Scf00063.g6389, Scf00064.g6433, Scf00064.g6469, Scf00065.g6509, Scf00066.g6530, Scf00066.g6543, Scf00066.g6550, Scf00068.g6680, Scf00068.g6681, Scf00069.g6753, Scf00071.g6844, Scf00073.g6967, Scf00076.g7078, Scf00077.g7157, Scf00077.g7193, Scf00078.g7209, Scf00078.g7222, Scf00078.g7233, Scf00079.g7289, Scf00079.g7293, Scf00079.g7295, Scf00079.g7304, Scf00079.g7305,
Scf00080.g7329, Scf00080.g7330, Scf00080.g7361, Scf00081.g7446, Scf00082.g7479, Scf00082.g7503, Scf00082.g7523, Scf00083.g7534, Scf00084.g7622, Scf00086.g7677, Scf00087.g7740, Scf00088.g7818, Scf00089.g7872, Scf00089.g7887, Scf00089.g7888, Scf00091.g7960, Scf00091.g7978, Scf00093.g8064, Scf00094.g8177, Scf00096.g8236, Scf00096.g8239, Scf00097.g8302, Scf00097.g8306, Scf00097.g8307, Scf00097.g8338,
Scf00098.g8339, Scf00099.g8403, Scf00100.g8425, Scf00101.g8522, Scf00102.g8556, Scf00102.g8563, Scf00104.g8659, Scf00104.g8681, Scf00105.g8722, Scf00108.g8880, Scf00109.g8916, Scf00110.g8922, Scf00111.g8984, Scf00112.g9037, Scf00112.g9038, Scf00112.g9056, Scf00112.g9077, Scf00113.g9100, Scf00113.g9128, Scf00116.g9236, Scf00116.g9262, Scf00117.g9292, Scf00117.g9293, Scf00117.g9302, Scf00118.g9386,
Scf00120.g9456, Scf00120.g9457, Scf00120.g9458, Scf00121.g9496, Scf00121.g9513, Scf00123.g9579, Scf00123.g9603, Scf00123.g9613, Scf00124.g9634, Scf00124.g9644, Scf00126.g9728, Scf00126.g9731, Scf00127.g9769, Scf00127.g9773, Scf00127.g9788, Scf00127.g9790, Scf00128.g9815, Scf00128.g9819, Scf00130.g9907, Scf00131.g9952, Scf00132.g9962, Scf00132.g9966, Scf00132.g9985, Scf00133.g10023, Scf00134.g10084,
Scf00138.g10196, Scf00140.g10283, Scf00145.g10428, Scf00145.g10434, Scf00145.g10450, Scf00146.g10468, Scf00147.g10504, Scf00147.g10511, Scf00147.g10512, Scf00148.g10564, Scf00148.g10567, Scf00148.g10568, Scf00149.g10603, Scf00149.g10608, Scf00149.g10627, Scf00151.g10684, Scf00151.g10685, Scf00153.g10748, Scf00154.g10794, Scf00156.g10886, Scf00156.g10887, Scf00158.g10938, Scf00159.g10989, Scf00161.g11080, Scf00162.g11125,
Scf00163.g11151, Scf00163.g11157, Scf00164.g11185, Scf00164.g11186, Scf00170.g11419, Scf00173.g11511, Scf00177.g11573, Scf00177.g11582, Scf00179.g11642, Scf00180.g11685, Scf00183.g11767, Scf00189.g11947, Scf00190.g11964, Scf00190.g11965, Scf00192.g12045, Scf00192.g12046, Scf00196.g12203, Scf00196.g12210, Scf00196.g12211, Scf00197.g12248, Scf00198.g12258, Scf00198.g12268, Scf00200.g12340, Scf00200.g12352, Scf00200.g12353,
Scf00202.g12405, Scf00202.g12406, Scf00203.g12440, Scf00203.g12456, Scf00205.g12525, Scf00206.g12543, Scf00206.g12557, Scf00215.g12850, Scf00217.g12887, Scf00225.g13117, Scf00225.g13133, Scf00225.g13134, Scf00227.g13172, Scf00228.g13200, Scf00229.g13252, Scf00232.g13349, Scf00233.g13350, Scf00233.g13361, Scf00235.g13437, Scf00241.g13568, Scf00241.g13576, Scf00242.g13595, Scf00248.g13730, Scf00252.g13834, Scf00253.g13843,
Scf00253.g13860, Scf00262.g14085, Scf00264.g14109, Scf00266.g14167, Scf00268.g14239, Scf00269.g14253, Scf00271.g14313, Scf00273.g14362, Scf00276.g14430, Scf00276.g14431, Scf00277.g14449, Scf00277.g14464, Scf00279.g14510, Scf00280.g14529, Scf00280.g14537, Scf00286.g14676, Scf00286.g14682, Scf00286.g14694, Scf00287.g14713, Scf00291.g14794, Scf00292.g14810, Scf00297.g14967, Scf00302.g15051, Scf00303.g15072, Scf00306.g15149,
Scf00310.g15217, Scf00313.g15258, Scf00314.g15297, Scf00315.g15308, Scf00320.g15409, Scf00333.g15675, Scf00340.g15839, Scf00340.g15840, Scf00341.g15859, Scf00341.g15865, Scf00346.g15947, Scf00347.g15968, Scf00350.g16023, Scf00351.g16063, Scf00351.g16064, Scf00364.g16328, Scf00365.g16343, Scf00370.g16432, Scf00376.g16540, Scf00377.g16563, Scf00381.g16645, Scf00384.g16710, Scf00386.g16741, Scf00387.g16764, Scf00387.g16765,
Scf00387.g16767, Scf00388.g16778, Scf00389.g16794, Scf00390.g16815, Scf00390.g16816, Scf00392.g16843, Scf00393.g16856, Scf00393.g16859, Scf00394.g16896, Scf00396.g16930, Scf00398.g16967, Scf00400.g17018, Scf00400.g17019, Scf00415.g17265, Scf00422.g17409, Scf00425.g17438, Scf00427.g17478, Scf00430.g17530, Scf00431.g17542, Scf00434.g17614, Scf00438.g17668, Scf00438.g17677, Scf00439.g17703, Scf00440.g17711, Scf00444.g17786,
Scf00452.g17919, Scf00452.g17920, Scf00454.g17956, Scf00455.g17965, Scf00460.g18056, Scf00469.g18183, Scf00472.g18230, Scf00472.g18234, Scf00472.g18235, Scf00476.g18287, Scf00482.g18388, Scf00485.g18431, Scf00487.g18487, Scf00487.g18488, Scf00488.g18508, Scf00493.g18579, Scf00495.g18608, Scf00495.g18615, Scf00504.g18731, Scf00506.g18756, Scf00509.g18798, Scf00513.g18862, Scf00513.g18863, Scf00524.g19017, Scf00526.g19024,
Scf00535.g19139, Scf00540.g19218, Scf00540.g19219, Scf00545.g19291, Scf00549.g19331, Scf00554.g19392, Scf00555.g19407, Scf00555.g19409, Scf00567.g19545, Scf00568.g19558, Scf00574.g19645, Scf00574.g19651, Scf00574.g19654, Scf00577.g19695, Scf00590.g19841, Scf00600.g19942, Scf00602.g19966, Scf00611.g20076, Scf00629.g20244, Scf00629.g20245, Scf00630.g20260, Scf00630.g20261, Scf00632.g20271, Scf00632.g20272, Scf00633.g20281,
Scf00635.g20304, Scf00639.g20338, Scf00639.g20339, Scf00639.g20344, Scf00651.g20473, Scf00655.g20515, Scf00655.g20518, Scf00667.g20641, Scf00672.g20693, Scf00680.g20751, Scf00685.g20783, Scf00691.g20851, Scf00695.g20892, Scf00702.g20966, Scf00710.g21042, Scf00715.g21080, Scf00723.g21154, Scf00724.g21162, Scf00724.g21163, Scf00724.g21169, Scf00729.g21217, Scf00733.g21260, Scf00736.g21283, Scf00754.g21447, Scf00765.g21552,
Scf00779.g21678, Scf00794.g21814, Scf00799.g21854, Scf00799.g21855, Scf00805.g21915, Scf00812.g21960, Scf00817.g21998, Scf00818.g22012, Scf00832.g22098, Scf00846.g22209, Scf00882.g22468, Scf00896.g22570, Scf00902.g22612, Scf00905.g22625, Scf00906.g22628, Scf00913.g22678, Scf00920.g22725, Scf00921.g22736, Scf00922.g22742, Scf00924.g22757, Scf00934.g22800, Scf00946.g22873, Scf00948.g22889, Scf00948.g22890, Scf00956.g22947,
Scf00958.g22961, Scf00960.g22975, Scf00970.g23034, Scf00972.g23048, Scf00975.g23057, Scf00982.g23103, Scf00983.g23110, Scf00987.g23131, Scf00991.g23157, Scf00996.g23171, Scf01001.g23195, Scf01002.g23201, Scf01002.g23202, Scf01011.g23244, Scf01014.g23259, Scf01016.g23272, Scf01030.g23358, Scf01037.g23399, Scf01042.g23426, Scf01064.g23551, Scf01071.g23577, Scf01072.g23582, Scf01098.g23707, Scf01108.g23745, Scf01114.g23775,
Scf01119.g23800, Scf01128.g23844, Scf01138.g23889, Scf01140.g23903, Scf01144.g23923, Scf01145.g23927, Scf01151.g23955, Scf01173.g24045, Scf01175.g24048, Scf01189.g24101, Scf01194.g24113, Scf01207.g24165, Scf01217.g24201, Scf01222.g24216, Scf01232.g24250, Scf01241.g24277, Scf01242.g24281, Scf01242.g24282, Scf01249.g24297, Scf01258.g24322, Scf01271.g24364, Scf01279.g24390, Scf01284.g24411, Scf01293.g24419, Scf01327.g24526,
Scf01365.g24630, Scf01369.g24640, Scf01381.g24660, Scf01385.g24673, Scf01405.g24732, Scf01432.g24801, Scf01432.g24802, Scf01438.g24816, Scf01462.g24869, Scf01491.g24926, Scf01513.g24975, Scf01546.g25032, Scf01546.g25033, Scf01630.g25153, Scf01729.g25283, Scf01737.g25294, Scf01745.g25303, Scf01816.g25383, Scf01945.g25510, Scf01994.g25555, Scf02033.g25581, Scf02124.g25665, Scf02261.g25743, Scf02490.g25886, Scf02555.g25911,
Scf02605.g25934, Scf02743.g25993, Scf03921.g26326, Scf04007.g26351, Scf04126.g26374, Scf04331.g26429
